Glycerol degradation via glycerol kinase pathway in [Borrelia] maritima

Class: Polyol metabolism. Proteins placed by automatic annotation (unreviewed entries).

Sub-pathway: sn-glycerol 3-phosphate from glycerol
Step 1 of 1: glycerol kinase (EC 2.7.1.30). Genes: glpK (DB723_01185, A0A5J6WC92)
  glycerol + ATP = sn-glycerol 3-phosphate + ADP + H(+) [RHEA:21644]
